Organism: Streptomyces parvus. Proteins placed by automatic annotation (unreviewed entries).

Other members. Genes: pup (FY004_04345, A0A5D4JJW8), pafA (FY004_04375, A0A5D4JKK8), prcB (FY004_04355, A0A5D4JKX0), prcA (FY004_04360, A0A5D4JN43)

Pathway: proteasomal Pup-dependent pathway (protein degradation) in Streptomyces parvus.
